Coenzyme metabolism > tetrahydrofolate metabolism > tetrahydrofolate (THF) interconversions > 5,10-methylene-THF reductase
Punica granatum, MapMan bin assignment (PLAZA 5.0)

Identifier: 7.5.7.4
Parent bin: Coenzyme metabolism > tetrahydrofolate metabolism > tetrahydrofolate (THF) interconversions

Genes assigned to this bin (1):
- PGR042G2645
